Propanoate metabolism in Halothece sp. PCC 7418
Subsystem of KBase model GCF_000317635.1, a genome-scale metabolic model of Halothece sp. PCC 7418. It holds 5 reactions and 3 genes.
The model file names no subsystems; reactions are grouped by the subsystem or pathway that their identifiers have in BiGG, VMH, KEGG or MetaCyc, so a group may be only a fragment of its pathway.

reaction | equation | compartment | EC | gene rule | PMID
propanoyl-CoA:formate C-propanoyltransferase | CoA + 2-Oxobutyrate ⇌ Formate + Propionyl-CoA | cytosol | 2.3.1.-, 2.3.1.54 | PCC7418_RS02695 | -
Propanoate:CoA ligase (ADP-forming) | ATP + CoA + Propionate ⇌ ADP + Phosphate + Propionyl-CoA | cytosol | 6.2.1.13 | PCC7418_RS17855 | -
ATP:propanoate adenylyltransferase | PPi + Propionyladenylate → ATP + Propionate | cytosol | 6.2.1.1, 6.2.1.17 | PCC7418_RS17855 | -
ATP:propanoate phosphotransferase | ATP + Propionate ⇌ ADP + Propionyl phosphate | cytosol | 2.7.2.1, 2.7.2.15 | PCC7418_RS18195 | -
Propionyladenylate:CoA propionyltransferase | CoA + Propionyladenylate → AMP + H+ + Propionyl-CoA | cytosol | 6.2.1.1, 6.2.1.17 | PCC7418_RS17855 | -